Organism: Quercus lobata
Source: MapMan bin assignment (PLAZA 5.0)

Genes assigned to this bin (25):
- LOC115971292 (probable leucine-rich repeat receptor-like protein kinase At5g49770)
- LOC115973284 (probable leucine-rich repeat receptor-like protein kinase At5g49770)
- LOC115974183 (probable leucine-rich repeat receptor-like protein kinase At5g49770)
- LOC115977695 (probable leucine-rich repeat receptor-like protein kinase At5g49770)
- LOC115977696 (probable leucine-rich repeat receptor-like protein kinase At5g49770)
- LOC115984111 (probable LRR receptor-like serine/threonine-protein kinase At1g06840)
- LOC115984129 (probable LRR receptor-like serine/threonine-protein kinase At1g06840)
- LOC115984190 (probable LRR receptor-like serine/threonine-protein kinase At1g06840)
- LOC115984346 (probable LRR receptor-like serine/threonine-protein kinase At1g06840)
- LOC115987840 (probable LRR receptor-like serine/threonine-protein kinase At1g06840)
- LOC115988463 (probable leucine-rich repeat receptor-like protein kinase At5g49770)
- LOC115995402 (Leucine-rich repeat protein kinase family protein)
- QL01p023797
- QL01p023853
- QL01p023962
- QL02p103806
- QL02p103842
- QL02p103887
- QL02p104312
- QL02p104431
- QL04p041761
- QL05p064887
- QL05p064892
- QL10p065521
- QL11p015999

MapMan bin: Protein modification > phosphorylation > TKL protein kinase superfamily > LRR-VIII protein kinase families > protein kinase (LRR-VIII-1)
Identifier: 18.4.1.8.1
Parent bin: Protein modification > phosphorylation > TKL protein kinase superfamily > LRR-VIII protein kinase families
